EMBL GEMs Pseudorhodobacter ferrugineus DSM 5888: Glycine and Serine Metabolism
Organism: Pseudorhodobacter ferrugineus DSM 5888
8 reactions and 11 genes.
The model file names no subsystems; reactions are grouped by the subsystem or pathway that their identifiers have in BiGG, VMH, KEGG or MetaCyc, so a group may be only a fragment of its pathway.

- ATP + (R)-Glycerate -> D-Glycerate 2-phosphate + ADP + H+ in the cytosol. Glycerate kinase (EC 2.7.1.31), encoded by WP_022705049.1.
- 3-Phospho-D-glycerate + Nicotinamide adenine dinucleotide -> 3-Phosphohydroxypyruvate + H+ + Nicotinamide adenine dinucleotide - reduced in the cytosol. Phosphoglycerate dehydrogenase (EC 1.1.1.95), encoded by WP_022703054.1 or WP_028913821.1.
- 3-Phosphohydroxypyruvate + L-Glutamate -> 2-Oxoglutarate + O-Phospho-L-serine in the cytosol. Phosphoserine transaminase (EC 2.6.1.52), encoded by WP_022703612.1.
- H2O + O-Phospho-L-serine -> Phosphate + L-Serine in the cytosol. Phosphoserine phosphatase (L-serine) (EC 3.1.3.3), encoded by WP_022703613.1.
- L-Serine + 5,6,7,8-Tetrahydrofolate <-> Glycine + H2O + 5,10-Methylenetetrahydrofolate in the cytosol. Glycine hydroxymethyltransferase, reversible (EC 2.1.2.1), encoded by WP_022705085.1 or WP_022705269.1.
- Acetyl-CoA + Glycine <-> L-2-Amino-3-oxobutanoate + Coenzyme A in the cytosol. Glycine C-acetyltransferase (EC 2.3.1.37), encoded by WP_022703840.1.
- L-Serine -> Ammonium + Pyruvate in the cytosol. L-serine deaminase (EC 4.3.1.19), encoded by WP_022703017.1 or WP_028914141.1.
- Nicotinamide adenine dinucleotide + L-Threonine -> L-2-Amino-3-oxobutanoate + H+ + Nicotinamide adenine dinucleotide - reduced in the cytosol. L-threonine dehydrogenase (EC 1.1.1.103), encoded by WP_022703839.1.